# Notch signaling pathway - Oryzias melastigma (Indian medaka)
KEGG pathway oml04330
Organism: Oryzias melastigma (Indian medaka) (Eukaryotes > Animals > Fishes > other Teleostei)
Projected from a reference pathway through KEGG orthologs, so not all of it need apply to this organism.
Class: Environmental Information Processing > Signal transduction

[Interactions and regulation (reference wiring, genes placed by orthology)]
  mfng group (mfng, lfng, rfng, 112137176 [FNG]) activates and inhibits notch2/notch3/112147959 [NOTCH1].
  notch2/notch3/112147959 [NOTCH1] activates dtx2 group (dtx2, dtx1, dtx4a, dtx3, si:dkey-3h3.3, 112145297 [DTX], 112145299 [DTX], 112145301 [DTX], 112157261 [DTX], 112159324 [DTX]).
  notch2/notch3/112147959 [NOTCH1] is linked to rbpjl/rbpjb/rbpja via Notch intracellular domain.
  rbpjl/rbpjb/rbpja induces expression of hes1 group (hes1, hes4, her12, 112144436 [HES1], 112158623 [HES5]), heyl group (heyl, hey2, hey1, 112143174 [HEY]) and nrarpa.
  rbpjl/rbpjb/rbpja binds snw1.
  dlb group (dlb, dlc, dla, dll4, dld, 112149712 [DLL]) activates notch2/notch3/112147959 [NOTCH1].
  jag1b group (jag1b, jag2b, 112150017 [JAG1], 112157364 [JAG1], 112146988 [JAG2]) activates and inhibits notch2/notch3/112147959 [NOTCH1].
  adam17a/adam17b activates notch2/notch3/112147959 [NOTCH1].
  numb/numbl inhibits notch2/notch3/112147959 [NOTCH1].
  itcha/itchb inhibits notch2/notch3/112147959 [NOTCH1] by ubiquitination.
  The complex of aph1b + psen1/psen2 + psenen + ncstn activates notch2/notch3/112147959 [NOTCH1].
  The complex of crebbpa group (crebbpa, ep300b, crebbpb, ep300a, kat2a, kat2b) + maml1/zmp:0000001236/maml3 activates rbpjl/rbpjb/rbpja.
  spen/si:ch1073-335m2.2 inhibits rbpjl/rbpjb/rbpja.
  The complex of 112140744 [HDAC1_2]/112148948 [HDAC1_2]/112157922 [HDAC1_2] + ctbp1 group (ctbp1, ctbp2a, 112153729 [CTBP], 112153958 [CTBP]) inhibits rbpjl/rbpjb/rbpja.
  hes1/hes4/112144436 [HES1] inhibits rbpjl/rbpjb/rbpja.
  The complex of 112140744 [HDAC1_2]/112148948 [HDAC1_2]/112157922 [HDAC1_2] + tle2b group (tle2b, tle2a, tle3a, tle3b, 112148413 [GRO], 112148879 [GRO]) inhibits rbpjl/rbpjb/rbpja.
  The complex of 112140744 [HDAC1_2]/112148948 [HDAC1_2]/112157922 [HDAC1_2] + cirsr + ncor2 inhibits rbpjl/rbpjb/rbpja.
  nrarpa inhibits rbpjl/rbpjb/rbpja.
  zmp:0000000926 group (zmp:0000000926, atxn1a, atxn1l, 112143334 [ATXN1], 112145636 [ATXN1]) inhibits rbpjl/rbpjb/rbpja.

[Genes]
  112147959: neurogenic locus notch homolog protein 1 [K02599]
  ctbp1 (112152987): C-terminal-binding protein 1 isoform X1 [K04496; EC 1.1.1.428]
  112153729: C-terminal-binding protein 1 [K04496; EC 1.1.1.428]
  112153958: uncharacterized protein LOC112153958 isoform X1 [K04496; EC 1.1.1.428]
  ctbp2a (112161475): C-terminal-binding protein 2a isoform X1 [K04496; EC 1.1.1.428]
  112148413: transducin-like enhancer protein 1 isoform X1 [K04497]
  112148879: transducin-like enhancer protein 4 [K04497]
  tle2b (112150488): transducin-like enhancer protein 4 isoform X1 [K04497]
  tle2a (112150491): transducin-like enhancer protein 2a isoform X1 [K04497]
  tle3a (112152363): transducin-like enhancer protein 3-A isoform X1 [K04497]
  tle3b (112160726): transducin-like enhancer protein 3-B isoform X1 [K04497]
  crebbpa (112137666): CREB-binding protein [K04498; EC 2.3.1.48]
  ep300b (112146043): histone acetyltransferase p300 isoform X1 [K04498; EC 2.3.1.48]
  crebbpb (112146808): CREB binding protein b isoform X1 [K04498; EC 2.3.1.48]
  ep300a (112153984): histone acetyltransferase p300 isoform X1 [K04498; EC 2.3.1.48]
  psen1 (112148748): presenilin-1 isoform X1 [K04505; EC 3.4.23.-]
  psen2 (112143463): presenilin-2 [K04522; EC 3.4.23.-]
  itcha (112144968): itchy E3 ubiquitin protein ligase a isoform X1 [K05632; EC 2.3.2.26]
  itchb (112158896): itchy E3 ubiquitin protein ligase b [K05632; EC 2.3.2.26]
  112137176: beta-1,3-N-acetylglucosaminyltransferase lunatic fringe [K05948; EC 2.4.1.222]
  mfng (112141692): beta-1,3-N-acetylglucosaminyltransferase manic fringe isoform X1 [K05948; EC 2.4.1.222]
  lfng (112146906): beta-1,3-N-acetylglucosaminyltransferase lunatic fringe [K05948; EC 2.4.1.222]
  rfng (112162334): beta-1,3-N-acetylglucosaminyltransferase radical fringe [K05948; EC 2.4.1.222]
  dlb (112138039): delta [K06051]
  dlc (112149679): delta [K06051]
  112149712: delta [K06051]
  dla (112157549): delta [K06051]
  dll4 (112158032): delta [K06051]
  dld (112161315): delta [K06051]
  112150017: protein jagged-1b [K06052]
  112157364: protein jagged-1a [K06052]
  jag1b (112161522): protein jagged-1b [K06052]
  rbpjl (112139978): recombining binding protein suppressor of hairless-like protein isoform X1 [K06053]
  rbpjb (112156457): recombination signal binding protein for immunoglobulin kappa J region b isoform X1 [K06053]
  rbpja (112157521): recombination signal binding protein for immunoglobulin kappa J region a [K06053]
  112144436: transcription factor HES-1 [K06054]
  hes1 (112150879): hairy-related 6 [K06054]
  hes4 (112159512): hairy-related 9 isoform X1 [K06054]
  112158623: transcription factor HES-5 [K06055]
  her12 (112159336): hairy-related 12 [K06055]
  numb (112148303): numb [K06057]
  numbl (112149587): numb [K06057]
  si:dkey-3h3.3 (112137780): E3 ubiquitin-protein ligase DTX3L [K06058; EC 2.3.2.27]
  dtx2 (112140662): probable E3 ubiquitin-protein ligase DTX2 isoform X1 [K06058; EC 2.3.2.27]
  112145297: serine-rich adhesin for platelets isoform X1 [K06058; EC 2.3.2.27]
  112145299: uncharacterized protein LOC112145299 [K06058; EC 2.3.2.27]
  112145301: uncharacterized protein LOC112145301 [K06058; EC 2.3.2.27]
  dtx1 (112148691): E3 ubiquitin-protein ligase DTX1 isoform X1 [K06058; EC 2.3.2.27]
  dtx4a (112156380): E3 ubiquitin-protein ligase DTX4a [K06058; EC 2.3.2.27]
  112157261: E3 ubiquitin-protein ligase DTX1 isoform X1 [K06058; EC 2.3.2.27]
  dtx3 (112159323): probable E3 ubiquitin-protein ligase DTX3 [K06058; EC 2.3.2.27]
  112159324: probable E3 ubiquitin-protein ligase DTX3 [K06058; EC 2.3.2.27]
  adam17a (112149788): disintegrin and metalloproteinase domain-containing protein 17a isoform X1 [K06059; EC 3.4.24.86]
  adam17b (112157702): disintegrin and metalloproteinase domain-containing protein 17 isoform X1 [K06059; EC 3.4.24.86]
  maml1 (112137891): mastermind [K06061]
  zmp:0000001236 (112149401): mastermind [K06061]
  maml3 (112157330): mastermind [K06061]
  kat2a (112146762): histone acetyltransferase KAT2A [K06062; EC 2.3.1.48]
  kat2b (112163232): histone acetyltransferase KAT2B [K06062; EC 2.3.1.48]
  snw1 (112158367): SNW domain-containing protein 1 [K06063]
  ncor2 (112148311): nuclear receptor corepressor 2 isoform X1 [K06065]
  cirsr (112154963): CBF1 interacting corepressor [K06066]
  112140744: probable histone deacetylase 1-B [K06067; EC 3.5.1.98]
  112148948: histone deacetylase 1 isoform X1 [K06067; EC 3.5.1.98]
  112157922: histone deacetylase 2 [K06067; EC 3.5.1.98]
  psenen (112143292): presenilin enhancer 2 [K06170]
  ncstn (112152146): nicastrin [K06171]
  aph1b (112140191): gamma-secretase subunit APH-1 [K06172]
  heyl (112136272): hairy/enhancer-of-split related with YRPW motif-like protein [K09091]
  112143174: hairy/enhancer-of-split related with YRPW motif protein 1 [K09091]
  hey2 (112158457): hairy/enhancer-of-split related with YRPW motif protein 2 [K09091]
  hey1 (112160300): hairy/enhancer-of-split related with YRPW motif protein 1 [K09091]
  notch2 (112136930): Notch 2 [K20994]
  notch3 (112146115): Notch 3 [K20995]
  112146988: jagged-2 [K21635]
  jag2b (112158099): jagged-2 [K21635]
  112143334: ataxin-1 [K23616]
  112145636: ataxin-1 [K23616]
  zmp:0000000926 (112159679): ataxin-1 [K23616]
  atxn1a (112160122): ataxin-1 [K23616]
  atxn1l (112160883): ataxin-1 [K23616]
  spen (112138517): msx2-interacting protein isoform X1 [K25100]
  si:ch1073-335m2.2 (112144510): msx2-interacting protein isoform X1 [K25100]
  nrarpa (112162753): Notch-regulated ankyrin repeat-containing protein [K26480]
